A KEGG organism pathway
Organism: Phyllopteryx taeniolatus (common seadragon) (Eukaryotes > Animals > Fishes > other Teleostei)
Projected from a reference pathway through KEGG orthologs, so not all of it need apply to this organism.

[Reaction sequence 1]
1. L-Glutamate => 4-Aminobutanoate. L-Glutamate <=> 4-Aminobutanoate + CO2 (R00261, EC 4.1.1.15). Catalysed by glutamate decarboxylase: gad2 (133470391), 133487188, gad3 (133488579), 133489057.
2. 4-Aminobutanoate <=> Succinate semialdehyde. 4-Aminobutanoate + 2-Oxoglutarate <=> Succinate semialdehyde + L-Glutamate (R01648, EC 2.6.1.19). Catalysed by 4-aminobutyrate aminotransferase / (S)-3-amino-2-methylpropionate transaminase: abat (133466562).
3. Succinate semialdehyde => Succinate. Succinate semialdehyde + NAD+ + H2O <=> Succinate + NADH + H+ (R00713, EC 1.2.1.24). Catalysed by succinate-semialdehyde dehydrogenase: aldh5a1 (133487650).

[Reaction sequence 2 (genes listed for only part of it)]
1. Acetyl-CoA <=> Acetoacetyl-CoA. 2 Acetyl-CoA <=> CoA + Acetoacetyl-CoA (R00238, EC 2.3.1.9). Catalysed by acetyl-CoA C-acetyltransferase: acat1 (133467024), acat2 (133468449).
2. Acetoacetyl-CoA + Acetyl-CoA => (S)-3-Hydroxy-3-methylglutaryl-CoA. (S)-3-Hydroxy-3-methylglutaryl-CoA + CoA <=> Acetyl-CoA + H2O + Acetoacetyl-CoA (R01978, EC 2.3.3.10). Catalysed by hydroxymethylglutaryl-CoA synthase: hmgcs1 (133465091).
3. (S)-3-Hydroxy-3-methylglutaryl-CoA => Acetoacetate + Acetyl-CoA. (S)-3-Hydroxy-3-methylglutaryl-CoA <=> Acetyl-CoA + Acetoacetate (R01360, EC 4.1.3.4). Catalysed by hydroxymethylglutaryl-CoA lyase: hmgcll1 (133486081), hmgcl (133488354).
4. Acetoacetate <=> (R)-3-Hydroxybutanoate. (R)-3-Hydroxybutanoate + NAD+ <=> Acetoacetate + NADH + H+ (R01361, EC 1.1.1.30). Catalysed by 3-hydroxybutyrate dehydrogenase: bdh1 (133470544).
5. From the product of step 3: Acetoacetate => Acetone. Reaction R01366. No gene is listed for this step.

[Further reactions]
Acetoacetate <=> Acetoacetyl-CoA. Succinyl-CoA + Acetoacetate <=> Succinate + Acetoacetyl-CoA (R00410, EC 2.8.3.5). Catalysed by 3-oxoacid CoA-transferase: oxct1a (133475234).
Acetoacetate => Acetoacetyl-CoA. ATP + Acetoacetate + CoA <=> AMP + Diphosphate + Acetoacetyl-CoA (R01357, EC 6.2.1.16). Catalysed by acetoacetyl-CoA synthetase: aacs (133474816).
Butanoyl-CoA => Crotonoyl-CoA. Butanoyl-CoA + FAD <=> FADH2 + Crotonoyl-CoA (R01175, EC 1.3.8.1). Catalysed by butyryl-CoA dehydrogenase: acads (133465008).
Crotonoyl-CoA <=> (S)-3-Hydroxybutanoyl-CoA. (S)-3-Hydroxybutanoyl-CoA <=> Crotonoyl-CoA + H2O (R03026, EC 4.2.1.17). Catalysed by enoyl-CoA hydratase: echs1 (133485417); enoyl-CoA hydratase / 3-hydroxyacyl-CoA dehydrogenase / 3,2-trans-enoyl-CoA isomerase: ehhadh (133486644); enoyl-CoA hydratase / long-chain 3-hydroxyacyl-CoA dehydrogenase: hadhaa (133468555), hadhab (133487742).
(S)-3-Hydroxybutanoyl-CoA <=> Acetoacetyl-CoA. (S)-3-Hydroxybutanoyl-CoA + NAD+ <=> Acetoacetyl-CoA + NADH + H+ (R01975, EC 1.1.1.35). Catalysed by 3-hydroxyacyl-CoA dehydrogenase: hadh (133476853); enoyl-CoA hydratase / 3-hydroxyacyl-CoA dehydrogenase / 3,2-trans-enoyl-CoA isomerase: ehhadh.
2-Oxoglutarate => 2-Hydroxyglutarate. 2-Hydroxyglutarate + FAD <=> 2-Oxoglutarate + FADH2 (R03534, EC 1.1.99.2). Catalysed by 2-hydroxyglutarate dehydrogenase: l2hgdh (133487317).

Name of this pathway: Butanoate metabolism - Phyllopteryx taeniolatus (common seadragon)
KEGG pathway ptao00650
Class: Metabolism > Carbohydrate metabolism

[Modules complete in this genome]
GABA (gamma-Aminobutyrate) shunt (M00027)
